Amino acid metabolism > amino acid degradation > branched-chain amino acids > branched-chain alpha-keto acid dehydrogenase complex > E1 2-oxoisovalerate dehydrogenase subcomplex > subunit beta
Chenopodium quinoa, MapMan bin assignment (MapMan store resource 546)

Identifier: 4.6.7.2.1.2
Parent bin: Amino acid metabolism > amino acid degradation > branched-chain amino acids > branched-chain alpha-keto acid dehydrogenase complex > E1 2-oxoisovalerate dehydrogenase subcomplex

Genes assigned to this bin (1):
- aur62042624-ra
